A KEGG organism pathway
Organism: Yamadazyma tenuis (Eukaryotes > Fungi > Ascomycetes > Pichiomycetes)
Projected from a reference pathway through KEGG orthologs, so not all of it need apply to this organism.

## Reaction sequence 1
(1) D-Fructose 6-phosphate => D-Glucosamine 6-phosphate. L-Glutamine + D-Fructose 6-phosphate <=> L-Glutamate + D-Glucosamine 6-phosphate (R00768, EC 2.6.1.16). Catalysed by glutamine---fructose-6-phosphate transaminase (isomerizing): GFA1 (18246245).
(2) D-Glucosamine 6-phosphate => N-Acetyl-D-glucosamine 6-phosphate. Acetyl-CoA + D-Glucosamine 6-phosphate <=> CoA + N-Acetyl-D-glucosamine 6-phosphate (R02058, EC 2.3.1.4). Catalysed by glucosamine-phosphate N-acetyltransferase: GNA1 (90982191).
(3) N-Acetyl-D-glucosamine 6-phosphate <=> N-Acetyl-alpha-D-glucosamine 1-phosphate (R08193, EC 5.4.2.3). Catalysed by phosphoacetylglucosamine mutase: AGM1 (18249038).
(4) N-Acetyl-alpha-D-glucosamine 1-phosphate => UDP-N-acetyl-alpha-D-glucosamine. UTP + N-Acetyl-alpha-D-glucosamine 1-phosphate <=> Diphosphate + UDP-N-acetyl-alpha-D-glucosamine (R00416, EC 2.7.7.23). Catalysed by UDP-N-acetylglucosamine/UDP-N-acetylgalactosamine diphosphorylase: UAP1 (18248537).

## Reaction sequence 2
(1) alpha-D-Glucose => alpha-D-Glucose 6-phosphate. ATP + alpha-D-Glucose <=> ADP + alpha-D-Glucose 6-phosphate (R01786, EC 2.7.1.1). Catalysed by hexokinase: HXK2 (18246540), GLK1 (18246667), HXK1 (18250686).
(2) alpha-D-Glucose 6-phosphate <=> D-Glucose 1-phosphate. D-Glucose 1-phosphate <=> alpha-D-Glucose 6-phosphate (R00959, EC 5.4.2.2). Catalysed by phosphoglucomutase: PSN45_005181 (18248810).
(3) D-Glucose 1-phosphate <=> UDP-glucose. UTP + D-Glucose 1-phosphate <=> Diphosphate + UDP-glucose (R00289, EC 2.7.7.9). Catalysed by UTP--glucose-1-phosphate uridylyltransferase: UGP1 (18246082).

## Reaction sequence 3
(1) D-Mannose => D-Mannose 6-phosphate. ATP + D-Mannose <=> ADP + D-Mannose 6-phosphate (R01326, EC 2.7.1.1). Catalysed by hexokinase: HXK2, GLK1, HXK1.
(2) D-Mannose 6-phosphate <=> D-Mannose 1-phosphate (R01818, EC 5.4.2.8). Catalysed by phosphomannomutase: PMM1 (18248445).
(3) D-Mannose 1-phosphate <=> GDP-mannose. GTP + D-Mannose 1-phosphate <=> Diphosphate + GDP-mannose (R00885, EC 2.7.7.13). Catalysed by mannose-1-phosphate guanylyltransferase: PSA2 (18246104), SRB1 (18250881).

## Reaction sequence 4
(1) alpha-D-Galactose => alpha-D-Galactose 1-phosphate. ATP + alpha-D-Galactose <=> ADP + alpha-D-Galactose 1-phosphate (R01092, EC 2.7.1.6). Catalysed by galactokinase: GAL1 (18247708).
(2) alpha-D-Galactose 1-phosphate <=> UDP-alpha-D-galactose. UDP-glucose + alpha-D-Galactose 1-phosphate <=> D-Glucose 1-phosphate + UDP-alpha-D-galactose (R00955, EC 2.7.7.12). Catalysed by UDPglucose--hexose-1-phosphate uridylyltransferase: GAL7 (18250805).

## Further reactions
* N-Acetyl-alpha-D-galactosamine 1-phosphate <=> UDP-N-acetyl-D-galactosamine. UTP + N-Acetyl-alpha-D-galactosamine 1-phosphate <=> Diphosphate + UDP-N-acetyl-D-galactosamine (R10183, EC 2.7.7.83). Catalysed by UDP-N-acetylglucosamine/UDP-N-acetylgalactosamine diphosphorylase: UAP1.
* D-Fructose 6-phosphate <=> D-Mannose 6-phosphate. D-Mannose 6-phosphate <=> D-Fructose 6-phosphate (R00772, EC 5.3.1.8). Catalysed by mannose-6-phosphate isomerase: PMI1 (18248109).
* UDP-glucose <=> UDP-alpha-D-galactose (R00291, EC 5.1.3.2). Catalysed by UDP-glucose 4-epimerase: GAL10 (18247709).
* D-Glucosamine 6-phosphate => D-Fructose 6-phosphate. D-Glucosamine 6-phosphate + H2O <=> D-Fructose 6-phosphate + Ammonia (R00765, EC 3.5.99.6). Catalysed by glucosamine-6-phosphate deaminase: NAG1 (18245616).
* UDP-N-acetyl-alpha-D-glucosamine => Chitin. UDP-N-acetyl-alpha-D-glucosamine + Chitin <=> UDP + Chitin (R02335, EC 2.4.1.16). Catalysed by chitin synthase: CHS1 (18245927), CHS8 (18245928), CHS3 (18248694), CHS2 (18248825).
* Chitin => N-Acetyl-D-glucosamine. Chitin + H2O <=> N-Acetyl-D-glucosamine + Chitin (R01206, EC 3.2.1.14). Catalysed by chitinase: CHT4 (18249381).
* D-Glucosamine => D-Glucosamine 6-phosphate. ATP + D-Glucosamine <=> ADP + D-Glucosamine 6-phosphate (R01961, EC 2.7.1.1). Catalysed by hexokinase: HXK2, GLK1, HXK1.
* Chitin => Chitosan. Chitin + n H2O <=> Chitosan + n Acetate (R02333, EC 3.5.1.41). Catalysed by chitin deacetylase: CDA2 (18248879).
* Chitin => Chitobiose. Chitin + H2O <=> Chitobiose + Chitin (R02334, EC 3.2.1.14). Catalysed by chitinase: CHT4.
* Chitobiose => N-Acetyl-D-glucosamine. Chitobiose + H2O <=> 2 N-Acetyl-D-glucosamine (R00022, EC 3.2.1.52). Catalysed by beta-N-acetylhexosaminidase: NGS1 (18249272); hexosaminidase: HEX1 (18248966).
* N-Acetylmuramic acid 6-phosphate <=> N-Acetyl-D-glucosamine 6-phosphate. (R)-Lactate + N-Acetyl-D-glucosamine 6-phosphate <=> N-Acetylmuramic acid 6-phosphate + H2O (R08555, EC 4.2.1.126). Catalysed by N-acetylmuramic acid 6-phosphate etherase: PSN45_001354 (18250599).
* alpha-D-Glucose 6-phosphate <=> beta-D-Fructose 6-phosphate (R02740, EC 5.3.1.9). Catalysed by glucose-6-phosphate isomerase: PGI1 (18249122).
* alpha-D-Glucose 6-phosphate <=> D-Fructose 6-phosphate (R13199, EC 5.3.1.9). Catalysed by glucose-6-phosphate isomerase: PGI1.
* Arabinan => L-Arabinose. Arabinan + H2O <=> Arabinan + L-Arabinose (R01762, EC 3.2.1.55). Catalysed by alpha-L-arabinofuranosidase: PSN45_003630 (18248617).
* D-Fructose => D-Fructose 6-phosphate. ATP + D-Fructose <=> ADP + D-Fructose 6-phosphate (R00760, EC 2.7.1.1). Catalysed by hexokinase: HXK2, GLK1, HXK1.

The pathway described above: Amino sugar and nucleotide sugar metabolism - Yamadazyma tenuis
KEGG pathway cten00520
Class: Metabolism > Glycan biosynthesis and metabolism

## Modules complete in this genome
* UDP-Glc biosynthesis, Glc => UDP-Glc (M00549)
* UDP-Gal biosynthesis, Gal => UDP-Gal (M00554)
* UDP-GlcNAc biosynthesis, eukaryotes, Fru-6P => UDP-GlcNAc (M00892)
* GDP-Man biosynthesis, Man => GDP-Man (M01015)
* GDP-Man biosynthesis, Fru-6P => GDP-Man (M01000)
